Pathway: Arginine biosynthesis - Drosophila mojavensis
KEGG pathway dmo00220
Organism: Drosophila mojavensis (Eukaryotes > Animals > Insects > Diptera)
Genes are placed on KEGG's reference pathway by orthology. The organism may not use every step.
Class: Metabolism > Amino acid metabolism

Ornithine-ammonia cycle (module M00978, partly present)
(1) Ammonia => L-Glutamine. ATP + L-Glutamate + Ammonia <=> ADP + Orthophosphate + L-Glutamine (R00253, EC 6.3.1.2). Catalysed by glutamine synthetase: Dmoj_GI16461.
(2) L-Glutamine => Carbamoyl phosphate. 2 ATP + L-Glutamine + HCO3- + H2O <=> 2 ADP + Orthophosphate + L-Glutamate + Carbamoyl phosphate (R00575, EC 6.3.5.5). Catalysed by carbamoyl-phosphate synthase / aspartate carbamoyltransferase / dihydroorotase: Dmoj_GI15230.
(3) Carbamoyl phosphate => L-Citrulline. Reaction R01398. No gene is listed for this step.
(4) L-Citrulline => N-(L-Arginino)succinate. ATP + L-Citrulline + L-Aspartate <=> AMP + Diphosphate + N-(L-Arginino)succinate (R01954, EC 6.3.4.5). Catalysed by argininosuccinate synthase: Dmoj_GI10264.
(5) N-(L-Arginino)succinate => L-Arginine. N-(L-Arginino)succinate <=> Fumarate + L-Arginine (R01086, EC 4.3.2.1). Catalysed by argininosuccinate lyase: Dmoj_GI12353.
(6) L-Arginine => CO2 + Ammonia. Reaction R13308. No gene is listed for this step.

Further reactions
N-Acetylornithine => L-Ornithine. N-Acetylornithine + H2O <=> Acetate + L-Ornithine (R00669, EC 3.5.1.14). Catalysed by aminoacylase: Dmoj_GI23018, Dmoj_GI23019, Dmoj_GI23020.
L-Arginine => L-Ornithine + Urea. L-Arginine + H2O <=> L-Ornithine + Urea (R00551, EC 3.5.3.1). Catalysed by arginase: Dmoj_GI15160.
L-Glutamate <=> Ammonia. L-Glutamate + NAD+ + H2O <=> 2-Oxoglutarate + Ammonia + NADH + H+ (R00243, EC 1.4.1.3). Catalysed by glutamate dehydrogenase (NAD(P)+): Dmoj_GI23212, Dmoj_GI23213.
L-Glutamate <=> Ammonia. L-Glutamate + NADP+ + H2O <=> 2-Oxoglutarate + Ammonia + NADPH + H+ (R00248, EC 1.4.1.3). Catalysed by glutamate dehydrogenase (NAD(P)+): Dmoj_GI23212, Dmoj_GI23213.
L-Arginine <=> L-Citrulline. 2 L-Arginine + 4 Oxygen + 3 NADPH + 3 H+ <=> 2 Nitric oxide + 2 L-Citrulline + 3 NADP+ + 4 H2O (R00557, EC 1.14.13.39). Catalysed by nitric-oxide synthase, brain: Dmoj_GI17812.
L-Glutamine => Ammonia. L-Glutamine + H2O <=> L-Glutamate + Ammonia (R00256, EC 6.3.5.5). Catalysed by carbamoyl-phosphate synthase / aspartate carbamoyltransferase / dihydroorotase: Dmoj_GI15230.
2-Oxoglutarate => L-Glutamate. L-Alanine + 2-Oxoglutarate <=> Pyruvate + L-Glutamate (R00258, EC 2.6.1.2). Catalysed by alanine transaminase: Dmoj_GI15248.
2-Oxoglutarate => L-Glutamate. L-Aspartate + 2-Oxoglutarate <=> Oxaloacetate + L-Glutamate (R00355, EC 2.6.1.1). Catalysed by aspartate aminotransferase, cytoplasmic: Dmoj_GI11671, Dmoj_GI13534, Dmoj_GI18831; aspartate aminotransferase, mitochondrial: Dmoj_GI13682.

Other genes on the map
Dmoj_GI19918: uncharacterized protein, isoform
Dmoj_GI15717: uncharacterized protein, isoform
Dmoj_GI22276: uncharacterized protein, isoform
Dmoj_GI18128: uncharacterized protein, isoform
Dmoj_GI23017: uncharacterized protein, isoform
